Stx3
Organism: Mus musculus (translated from human by orthology)
Identifier: Q64704
Protein name: Syntaxin-3

Regulation collected from pathway and interaction resources:
- Phosphorylation at Thr14 by Camk2a [PhosphoSite]; Camk2d [PhosphoSite]